5,6,7,8-tetrahydromethanopterin biosynthesis in Acidilobus saccharovorans 345-15

Class: Cofactor biosynthesis. Proteins placed by automatic annotation (unreviewed entries).

Member: beta-ribofuranosylphenol 5'-phosphate synthase (EC 2.4.2.54). Genes: ASAC_0184 (D9PZV3), ASAC_0528 (D9Q0U7)
  5-phospho-alpha-D-ribose 1-diphosphate + 4-hydroxybenzoate + H(+) = 4-(beta-D-ribofuranosyl)phenol 5'-phosphate + CO2 + diphosphate [RHEA:48556]
